Sphingolipid metabolism in Strongylocentrotus purpuratus

Class: Lipid metabolism. Proteins placed by automatic annotation (unreviewed entries).

Member. Genes: LOC582683 (A0A7M7NSF0), LOC115926214 (A0A7M7P5N8)
  sphinganine + octadecanoyl-CoA = N-(octadecanoyl)-sphinganine + CoA + H(+) [RHEA:36547]
Member. Genes: LOC105443151 (A0A7M7T3N1)
  N-(9Z-octadecenoyl)-sphing-4-enine + UDP-alpha-D-xylose = beta-D-xylosyl-(1<->1')-N-(9Z-octadecenoyl)-sphing-4-enine + UDP + H(+) [RHEA:70247]
  UDP-alpha-D-xylose + an N-acylsphing-4-enine = a beta-D-xylosyl-(1<->1')-N-acylsphing-4-enine + UDP + H(+) [RHEA:70243]
Other members. Genes: LOC592336 (A0A7M7REW5)
